Pathway: Pantothenate and CoA biosynthesis - Hippoglossus stenolepis (Pacific halibut)
KEGG pathway hsp00770
Organism: Hippoglossus stenolepis (Pacific halibut) (Eukaryotes > Animals > Fishes > other Teleostei)
Genes are placed on KEGG's reference pathway by orthology. The organism may not use every step.
Class: Metabolism > Metabolism of cofactors and vitamins

[Coenzyme A biosynthesis, pantothenate => CoA (module M00120, complete in this genome)]
Step 1: Pantothenate => D-4'-Phosphopantothenate. ATP + Pantothenate <=> ADP + D-4'-Phosphopantothenate (R03018, EC 2.7.1.33). Catalysed by type II pantothenate kinase: pank2 (118116563), pank1a (118119032).
Step 2: D-4'-Phosphopantothenate => (R)-4'-Phosphopantothenoyl-L-cysteine. ATP + D-4'-Phosphopantothenate + L-Cysteine <=> AMP + Diphosphate + (R)-4'-Phosphopantothenoyl-L-cysteine (R04230, EC 6.3.2.51). Catalysed by phosphopantothenate---cysteine ligase (ATP): ppcs (118105201).
Step 3: (R)-4'-Phosphopantothenoyl-L-cysteine => Pantetheine 4'-phosphate. (R)-4'-Phosphopantothenoyl-L-cysteine <=> Pantetheine 4'-phosphate + CO2 (R03269, EC 4.1.1.36). Catalysed by phosphopantothenoylcysteine decarboxylase: ppcdc (118109326).
Step 4: Pantetheine 4'-phosphate <=> Dephospho-CoA. ATP + Pantetheine 4'-phosphate <=> Diphosphate + Dephospho-CoA (R03035, EC 2.7.7.3). Catalysed by phosphopantetheine adenylyltransferase / dephospho-CoA kinase: coasy (118100290).
Step 5: Dephospho-CoA => CoA. ATP + Dephospho-CoA <=> ADP + CoA (R00130, EC 2.7.1.24). Catalysed by dephospho-CoA kinase: dcakd (118100292); phosphopantetheine adenylyltransferase / dephospho-CoA kinase: coasy.

[Pyrimidine degradation, uracil => beta-alanine, thymine => 3-aminoisobutanoate (module M00046, complete in this genome)]
Step 1: Uracil <=> 5,6-Dihydrouracil. 5,6-Dihydrouracil + NADP+ <=> Uracil + NADPH + H+ (R00978, EC 1.3.1.2). Catalysed by dihydropyrimidine dehydrogenase (NADP+): dpydb (118117321).
Step 2: 5,6-Dihydrouracil => 3-Ureidopropionate. 5,6-Dihydrouracil + H2O <=> 3-Ureidopropionate (R02269, EC 3.5.2.2). Catalysed by dihydropyrimidinase: dpys (118114220).
Step 3: 3-Ureidopropionate => beta-Alanine. 3-Ureidopropionate + H2O <=> beta-Alanine + CO2 + Ammonia (R00905, EC 3.5.1.6). Catalysed by beta-ureidopropionase: upb1 (118114979).
Step 4: New starting compound: Thymine => (R)-5,6-Dihydrothymine. (R)-5,6-Dihydrothymine + NADP+ <=> Thymine + NADPH + H+ (R01415, EC 1.3.1.2). Catalysed by dihydropyrimidine dehydrogenase (NADP+): dpydb.
Step 5: (R)-5,6-Dihydrothymine => (R)-3-Ureidoisobutyrate. (R)-5,6-Dihydrothymine + H2O <=> (R)-3-Ureidoisobutyrate (R03055, EC 3.5.2.2). Catalysed by dihydropyrimidinase: dpys.
Step 6: (R)-3-Ureidoisobutyrate => (R)-3-Amino-2-methylpropanoate. (R)-3-Ureidoisobutyrate + H2O <=> (R)-3-Amino-2-methylpropanoate + CO2 + Ammonia (R04666, EC 3.5.1.6). Catalysed by beta-ureidopropionase: upb1.

[Further reactions]
* L-Valine <=> 3-Methyl-2-oxobutanoic acid. L-Valine + 2-Oxoglutarate <=> 3-Methyl-2-oxobutanoic acid + L-Glutamate (R01214, EC 2.6.1.42). Catalysed by branched-chain amino acid aminotransferase: bcat1 (118101825), bcat2 (118123013).
* L-Aspartate => beta-Alanine. L-Aspartate <=> beta-Alanine + CO2 (R00489, EC 4.1.1.11). Catalysed by sulfinoalanine decarboxylase / aspartate 1-decarboxylase: csad (118111421).
* 3-Aminopropanal => beta-Alanine. 3-Aminopropanal + NAD+ + H2O <=> beta-Alanine + NADH + H+ (R00904, EC 1.2.1.3). Catalysed by aldehyde dehydrogenase (NAD+): 118105798, 118105799, 118114239, aldh3a2b (118122599), aldh16a1 (118123683).
* Pantetheine 4'-phosphate <=> Dephospho-CoA. Dephospho-CoA + H2O <=> Pantetheine 4'-phosphate + AMP (R03036, EC 3.6.1.9). Catalysed by ectonucleotide pyrophosphatase/phosphodiesterase family member 1/3: enpp1 (118099388), 118124301.
* CoA + Apo-[acyl-carrier protein] => Acyl-carrier protein + Adenosine 3',5'-bisphosphate. CoA + Apo-[acyl-carrier protein] <=> Adenosine 3',5'-bisphosphate + Acyl-carrier protein (R01625, EC 2.7.8.-). Catalysed by 4'-phosphopantetheinyl transferase: aasdhppt (118106652).
* Pantetheine => Pantetheine 4'-phosphate. ATP + Pantetheine <=> ADP + Pantetheine 4'-phosphate (R02971, EC 2.7.1.33). Catalysed by type II pantothenate kinase: pank2, pank1a.
* N-((R)-Pantothenoyl)-L-cysteine => (R)-4'-Phosphopantothenoyl-L-cysteine. ATP + N-((R)-Pantothenoyl)-L-cysteine <=> ADP + (R)-4'-Phosphopantothenoyl-L-cysteine (R04391, EC 2.7.1.33). Catalysed by type II pantothenate kinase: pank2, pank1a.

[Modules complete in this genome]
* Pyrimidine degradation, uracil => beta-alanine, thymine => 3-aminoisobutanoate (M00046)
* Coenzyme A biosynthesis, pantothenate => CoA (M00120)
